# One carbon pool by folate - Aureococcus anophagefferens
KEGG pathway aaf00670
Organism: Aureococcus anophagefferens (Eukaryotes > Protists > Stramenopiles > Pelagophytes)
Projected from a reference pathway through KEGG orthologs, so not all of it need apply to this organism.
Class: Metabolism > Metabolism of cofactors and vitamins

Methionine degradation (module M00035, partly present):
1) L-Methionine => S-Adenosyl-L-methionine. Orthophosphate + Diphosphate + S-Adenosyl-L-methionine <=> ATP + L-Methionine + H2O (R00177, EC 2.5.1.6). Catalysed by S-adenosylmethionine synthetase: AURANDRAFT_23508, AURANDRAFT_34401, AURANDRAFT_39248, AURANDRAFT_55209.
2) S-Adenosyl-L-methionine => S-Adenosyl-L-homocysteine. Reaction R04858. No gene is listed for this step.
3) S-Adenosyl-L-homocysteine => L-Homocysteine. S-Adenosyl-L-homocysteine + H2O <=> Adenosine + L-Homocysteine (R00192, EC 3.13.2.1). Catalysed by adenosylhomocysteinase: AURANDRAFT_69644.
4) L-Serine + L-Homocysteine => L-Cystathionine. Reaction R01290. No gene is listed for this step.

C1-unit interconversion, eukaryotes (module M00141, partly present):
1) Tetrahydrofolate <=> 5,10-Methylenetetrahydrofolate. 5,10-Methylenetetrahydrofolate + Glycine + H2O <=> Tetrahydrofolate + L-Serine (R00945, EC 2.1.2.1). Catalysed by glycine hydroxymethyltransferase: AURANDRAFT_20758, GLYM1 (AURANDRAFT_53011), GLYM2 (AURANDRAFT_53612).
2) 5,10-Methylenetetrahydrofolate <=> 5,10-Methenyltetrahydrofolate. 5,10-Methylenetetrahydrofolate + NAD+ <=> 5,10-Methenyltetrahydrofolate + NADH (R01218, EC 1.5.1.15). Catalysed by methylenetetrahydrofolate dehydrogenase (NAD+): AURANDRAFT_59930.
3) 5,10-Methenyltetrahydrofolate <=> 10-Formyltetrahydrofolate. Reaction R01655. No gene is listed for this step.
4) 10-Formyltetrahydrofolate <=> Tetrahydrofolate. Reaction R00943. No gene is listed for this step.

Further reactions:
* Sarcosine => Glycine. Sarcosine + Tetrahydrofolate + Electron-transferring flavoprotein <=> Glycine + 5,10-Methylenetetrahydrofolate + Reduced electron-transferring flavoprotein (R00611, EC 1.5.8.3). Catalysed by sarcosine dehydrogenase: SDH1 (AURANDRAFT_22613).
* Tetrahydrofolate <=> 5,10-Methylenetetrahydrofolate. [Protein]-S8-aminomethyldihydrolipoyllysine + Tetrahydrofolate <=> Dihydrolipoylprotein + 5,10-Methylenetetrahydrofolate + Ammonia (R04125, EC 2.1.2.10). Catalysed by glycine cleavage system T protein (aminomethyltransferase): GCS (AURANDRAFT_20469).
* 5,10-Methylenetetrahydrofolate <=> Dihydrofolate. dUMP + 5,10-Methylenetetrahydrofolate <=> Dihydrofolate + dTMP (R02101, EC 2.1.1.45). Catalysed by dihydrofolate reductase / thymidylate synthase: AURANDRAFT_38942.
* Dihydrofolate <=> Tetrahydrofolate. Tetrahydrofolate + NAD+ <=> Dihydrofolate + NADH + H+ (R00936, EC 1.5.1.3). Catalysed by dihydrofolate reductase: AURANDRAFT_7393; dihydrofolate reductase / thymidylate synthase: AURANDRAFT_38942.
* Dihydrofolate <=> Tetrahydrofolate. Tetrahydrofolate + NADP+ <=> Dihydrofolate + NADPH + H+ (R00939, EC 1.5.1.3). Catalysed by dihydrofolate reductase: AURANDRAFT_7393; dihydrofolate reductase / thymidylate synthase: AURANDRAFT_38942.
* 5,10-Methylenetetrahydrofolate => 5-Methyltetrahydrofolate. 5-Methyltetrahydrofolate + NAD+ <=> 5,10-Methylenetetrahydrofolate + NADH + H+ (R07168, EC 1.5.1.54). Catalysed by methylenetetrahydrofolate reductase (NADH): AURANDRAFT_20828.
* 5,10-Methenyltetrahydrofolate => Folinic acid. Folinic acid <=> 5,10-Methenyltetrahydrofolate + H2O (R02300, EC 2.1.2.10). Catalysed by glycine cleavage system T protein (aminomethyltransferase): GCS.
* Folinic acid => 5,10-Methenyltetrahydrofolate. ATP + Folinic acid + H+ <=> ADP + Orthophosphate + 5,10-Methenyltetrahydrofolate (R02301, EC 6.3.3.2). Catalysed by 5-formyltetrahydrofolate cyclo-ligase: AURANDRAFT_28851.
* 5,10-Methenyltetrahydrofolate => Tetrahydrofolate. 5'-Phosphoribosylglycinamide + 5,10-Methenyltetrahydrofolate + H2O <=> 5'-Phosphoribosyl-N-formylglycinamide + Tetrahydrofolate (R04326, EC 2.1.2.2). Catalysed by phosphoribosylamine--glycine ligase / phosphoribosylglycinamide formyltransferase / phosphoribosylformylglycinamidine cyclo-ligase: AURANDRAFT_64345.
* 10-Formyltetrahydrofolate <=> Tetrahydrofolate. 10-Formyltetrahydrofolate + 5'-Phosphoribosylglycinamide <=> Tetrahydrofolate + 5'-Phosphoribosyl-N-formylglycinamide (R04325, EC 2.1.2.2). Catalysed by phosphoribosylamine--glycine ligase / phosphoribosylglycinamide formyltransferase / phosphoribosylformylglycinamidine cyclo-ligase: AURANDRAFT_64345.
* 10-Formyltetrahydrofolate <=> Tetrahydrofolate. 10-Formyltetrahydrofolate + 1-(5'-Phosphoribosyl)-5-amino-4-imidazolecarboxamide <=> Tetrahydrofolate + 1-(5'-Phosphoribosyl)-5-formamido-4-imidazolecarboxamide (R04560, EC 2.1.2.3). Catalysed by phosphoribosylaminoimidazolecarboxamide formyltransferase / IMP cyclohydrolase: AURANDRAFT_20345.
* Folate => Tetrahydrofolate. Tetrahydrofolate + 2 NAD+ <=> Folate + 2 NADH + 2 H+ (R00937, EC 1.5.1.3). Catalysed by dihydrofolate reductase: AURANDRAFT_7393; dihydrofolate reductase / thymidylate synthase: AURANDRAFT_38942.
* Folate => Tetrahydrofolate. Tetrahydrofolate + 2 NADP+ <=> Folate + 2 NADPH + 2 H+ (R00940, EC 1.5.1.3). Catalysed by dihydrofolate reductase: AURANDRAFT_7393; dihydrofolate reductase / thymidylate synthase: AURANDRAFT_38942.
* Folate <=> Dihydrofolate. Dihydrofolate + NAD+ <=> Folate + NADH + H+ (R02235, EC 1.5.1.3). Catalysed by dihydrofolate reductase: AURANDRAFT_7393; dihydrofolate reductase / thymidylate synthase: AURANDRAFT_38942.
* Folate <=> Dihydrofolate. Dihydrofolate + NADP+ <=> Folate + NADPH + H+ (R02236, EC 1.5.1.3). Catalysed by dihydrofolate reductase: AURANDRAFT_7393; dihydrofolate reductase / thymidylate synthase: AURANDRAFT_38942.

Other genes on the map:
* GCS2 (AURANDRAFT_59319): hypothetical protein [K00281; EC 1.4.4.2]
* DLD1 (AURANDRAFT_25795): hypothetical protein [K00382; EC 1.8.1.4]
* AURANDRAFT_26536: hypothetical protein [K00382; EC 1.8.1.4]

Modules complete in this genome:
* Glycine cleavage system (M00621)
